Fructose and mannose metabolism - Ignavigranum ruoffiae
KEGG pathway iru00051
Organism: Ignavigranum ruoffiae (Prokaryotes > Bacteria > Bacilli > Ignavigranum)
Genes are placed on KEGG's reference pathway by orthology. The organism may not use every step.
Only part of this genome's gene assignments is listed here.
Class: Metabolism > Carbohydrate metabolism

## Reactions
D-Fructose 6-phosphate <=> D-Mannose 6-phosphate. D-Mannose 6-phosphate <=> D-Fructose 6-phosphate (R00772, EC 5.3.1.8). Catalysed by mannose-6-phosphate isomerase: manA (M0R79_01045).
D-Fructose => D-Fructose 6-phosphate. ATP + D-Fructose <=> ADP + D-Fructose 6-phosphate (R00760, EC 2.7.1.4). Catalysed by fructokinase: M0R79_01295.
D-Fructose 6-phosphate => D-Fructose 1,6-bisphosphate. ATP + D-Fructose 6-phosphate <=> ADP + D-Fructose 1,6-bisphosphate (R00756, EC 2.7.1.11). Catalysed by 6-phosphofructokinase 1: pfkA (M0R79_08115).
D-Fructose => D-Fructose 1-phosphate. Protein N(pi)-phospho-L-histidine + D-Fructose <=> Protein histidine + D-Fructose 1-phosphate (R03232, EC 2.7.1.202). Catalysed by fructose PTS system EIIBC or EIIC component: M0R79_01805.
D-Mannose => D-Mannose 6-phosphate. Protein N(pi)-phospho-L-histidine + D-Mannose <=> Protein histidine + D-Mannose 6-phosphate (R02630, EC 2.7.1.191). Catalysed by mannose PTS system EIIA component: M0R79_04330; mannose PTS system EIIAB component: M0R79_01065; mannose PTS system EIIC component: M0R79_01060, M0R79_04310; mannose PTS system EIID component: M0R79_01055, M0R79_04315.
D-Sorbitol => Sorbitol 6-phosphate. Protein N(pi)-phospho-L-histidine + D-Sorbitol <=> Protein histidine + Sorbitol 6-phosphate (R05820, EC 2.7.1.198). Catalysed by glucitol/sorbitol PTS system EIIA component: M0R79_01125; glucitol/sorbitol PTS system EIIB component: M0R79_01130; glucitol/sorbitol PTS system EIIC component: M0R79_01135.
Mannitol => D-Mannitol 1-phosphate. Protein N(pi)-phospho-L-histidine + Mannitol <=> Protein histidine + D-Mannitol 1-phosphate (R02704, EC 2.7.1.197). Catalysed by mannitol PTS system EIIA component: M0R79_02395; mannitol PTS system EIICBA or EIICB component: M0R79_02405.
